Organism: Setaria viridis
Source: MapMan bin assignment (PLAZA 5.0)

Subgroup 1 (5):
LOC117837516 LOC117838744 LOC117859036 LOC117859079 LOC117866719

MapMan bin: Lipid metabolism > lipid degradation > phospholipase activities > phospholipase C activities
Identifier: 5.7.2.3
Parent bin: Lipid metabolism > lipid degradation > phospholipase activities
Child terms with annotated genes: Lipid metabolism > lipid degradation > phospholipase activities > phospholipase C activities > phospholipase C (nPLC) (5)
